Tetrahydrofolate biosynthesis in Eudyptes chrysocome

Class: Cofactor biosynthesis. Proteins placed by automatic annotation (unreviewed entries).

Sub-pathway: 5,6,7,8-tetrahydrofolate from 7,8-dihydrofolate
Step 1 of 1: dihydrofolate reductase (EC 1.5.1.3). Genes: DHFR (FQV12_0013883, A0A8J4NQN7)
  (6S)-5,6,7,8-tetrahydrofolate + NADP(+) = 7,8-dihydrofolate + NADPH + H(+) [RHEA:15009]
